Organism: Plenodomus lingam JN3. Proteins placed by automatic annotation (unreviewed entries).

Member: pyridoxal 5'-phosphate synthase (glutamine hydrolyzing) (EC 4.3.3.6). Genes: LEMA_P022300.1 (E5ABQ9)
  aldehydo-D-ribose 5-phosphate + D-glyceraldehyde 3-phosphate + L-glutamine = pyridoxal 5'-phosphate + L-glutamate + phosphate + 3 H2O + H(+) [RHEA:31507]

Pathway: pyridoxal 5'-phosphate biosynthesis (cofactor biosynthesis) in Plenodomus lingam JN3.
